# C5-Branched dibasic acid metabolism - Brenneria goodwinii
KEGG pathway bgj00660
Organism: Brenneria goodwinii (Prokaryotes > Bacteria > Enterobacteria > Brenneria)
The steps and any description are KEGG's general ones. This genome's genes are matched to them by orthology.
Only part of this genome's gene assignments is listed here.
Class: Metabolism > Carbohydrate metabolism

Isoleucine biosynthesis, pyruvate => 2-oxobutanoate (module M00535, partly present):
1. Pyruvate => (R)-2-Methylmalate. Reaction R07399.
2. (R)-2-Methylmalate <=> 2-Methylmaleate. (R)-2-Methylmalate <=> 2-Methylmaleate + H2O (R03896, EC 4.2.1.35). Catalysed by 3-isopropylmalate/(R)-2-methylmalate dehydratase large subunit: AWC36_21450, AWC36_22725; 3-isopropylmalate/(R)-2-methylmalate dehydratase small subunit: AWC36_21460, leuD (AWC36_22720).
3. 2-Methylmaleate <=> D-erythro-3-Methylmalate. 2-Methylmaleate + H2O <=> D-erythro-3-Methylmalate (R03898, EC 4.2.1.35). Catalysed by 3-isopropylmalate/(R)-2-methylmalate dehydratase large subunit: AWC36_21450, AWC36_22725; 3-isopropylmalate/(R)-2-methylmalate dehydratase small subunit: AWC36_21460, leuD.
4. D-erythro-3-Methylmalate <=> 2-Oxobutanoate. 2-Oxobutanoate + CO2 + NADH + H+ <=> D-erythro-3-Methylmalate + NAD+ (R00994, EC 1.1.1.85). Catalysed by 3-isopropylmalate dehydrogenase: AWC36_21470, AWC36_22730.

Further reactions:
  Pyruvate => Parapyruvate. Parapyruvate <=> 2 Pyruvate (R00008, EC 4.1.3.17). Catalysed by 4-hydroxy-4-methyl-2-oxoglutarate aldolase: AWC36_13665.
  Pyruvate => (S)-2-Acetolactate. (S)-2-Acetolactate + CO2 <=> 2 Pyruvate (R00226, EC 2.2.1.6). Catalysed by acetolactate synthase I/II/III large subunit: AWC36_15145, AWC36_19875, AWC36_21645, AWC36_22625, AWC36_22740; acetolactate synthase I/III small subunit: AWC36_22620, ilvH (AWC36_22745); acetolactate synthase II small subunit: ilvM (AWC36_19880).
  (S)-2-Acetolactate => (R)-Acetoin. (S)-2-Acetolactate <=> (R)-Acetoin + CO2 (R02948, EC 4.1.1.5). Catalysed by acetolactate decarboxylase: AWC36_15150.
  Itaconate <=> Itaconyl-CoA. ATP + Itaconate + CoA <=> ADP + Orthophosphate + Itaconyl-CoA (R02404, EC 6.2.1.5). Catalysed by succinyl-CoA synthetase alpha subunit: AWC36_11895; succinyl-CoA synthetase beta subunit: sucC (AWC36_11900).
